Organism: Trichechus manatus latirostris. Proteins placed by automatic annotation (unreviewed entries).

Sub-pathway: protein N(6)-(lipoyl)lysine from octanoyl-[acyl-carrier-protein]
Step 1 of 2: lipoyl(octanoyl) transferase (EC 2.3.1.181). Genes: LIPT2 (A0A2Y9DX24)
  octanoyl-[ACP] + L-lysyl-[protein] = N(6)-octanoyl-L-lysyl-[protein] + holo-[ACP] + H(+) [RHEA:17665]
Step 2 of 2: lipoyl synthase (EC 2.8.1.8). Genes: LIAS (A0A2Y9E260)
  [[Fe-S] cluster scaffold protein carrying a second [4Fe-4S](2+) cluster] + N(6)-octanoyl-L-lysyl-[protein] + 2 oxidized [2Fe-2S]-[ferredoxin] + 2 S-adenosyl-L-methionine + 4 H(+) = [[Fe-S] cluster scaffold protein] + N(6)-[(R)-dihydrolipoyl]-L-lysyl-[protein] + 4 Fe(3+) + 2 hydrogen sulfide + 2 5'-deoxyadenosine + 2 L-methionine + 2 reduced [2Fe-2S]-[ferredoxin] [RHEA:16585]

Pathway: protein lipoylation via endogenous pathway (protein modification) in Trichechus manatus latirostris.
